# Inositol phosphate metabolism - Desulfovibrio piger
KEGG pathway dpg00562
Organism: Desulfovibrio piger (Prokaryotes > Bacteria > Thermodesulfobacteriota > Desulfovibrio)
The steps and any description are KEGG's general ones. This genome's genes are matched to them by orthology.
Only part of this genome's gene assignments is listed here.
Class: Metabolism > Carbohydrate metabolism

Reactions
* Phytic acid => Inositol 1,2,3,5,6-pentakisphosphate. Phytic acid + H2O <=> Inositol 1,2,3,5,6-pentakisphosphate + Orthophosphate (R03372, EC 3.1.3.26). Catalysed by 4-phytase / acid phosphatase: DESPIGER_0144.
